Organism: Oryza sativa Indica Group

Inferred computationally, by protein orthology, from the curated rice pathway; names of forms and residue numbers follow that pathway's proteins.

Steps (the source gives no order):

(1) Formation of L-Asn catalyzed by asparagine synthase
Equation: L-Gln + L-Asp + ATP + H2O -> PPi + L-Glu + L-Asn + AMP
Compartment: cytosol
Enzyme or catalyst: asparagine synthetase, asparagine synthase (glutamine-hydrolyzing) activity (EC 6.3.5.4)
Where:
  L-Gln = L-glutamine zwitterion
  L-Asp = L-aspartate(1-)
  L-Glu = L-glutamate(1-)
  L-Asn = L-asparagine zwitterion
  asparagine synthetase = any of BGIOSGA021489, BGIOSGA010942
Follows, from another pathway: Aspartate aminotransferase

(2) Aspartate--ammonia ligase
Equation: L-Asp + NH3 + ATP -> PPi + L-Asn + AMP
Compartment: cytosol
Enzyme or catalyst: asparagine synthetase, aspartate-ammonia ligase activity (EC 6.3.1.1)

Genes (2): BGIOSGA010942, BGIOSGA021489

Name of the pathway: Asparagine biosynthesis III
Plant Reactome R-OSI-1119354; GO: L-asparagine biosynthetic process (GO:0070981)

Parent pathway: Amino acid biosynthesis